Pathway: Inositol phosphate metabolism - Chromobacterium subtsugae
KEGG pathway csut00562
Organism: Chromobacterium subtsugae (Prokaryotes > Bacteria > Betaproteobacteria > Chromobacterium)
Derived from the reference map by orthology, which does not show that the pathway is active here.
Only part of this genome's gene assignments is listed here.
Class: Metabolism > Carbohydrate metabolism

## Reactions
3-Oxopropanoate => Acetyl-CoA. 3-Oxopropanoate + CoA + NAD+ <=> Acetyl-CoA + CO2 + NADH + H+ (R00705, EC 1.2.1.18, 1.2.1.27). Catalysed by malonate-semialdehyde dehydrogenase (acetylating) / methylmalonate-semialdehyde dehydrogenase: U6115_17745.
3-Oxopropanoate => Acetyl-CoA. 3-Oxopropanoate + CoA + NADP+ <=> Acetyl-CoA + CO2 + NADPH + H+ (R00706, EC 1.2.1.18). Catalysed by malonate-semialdehyde dehydrogenase (acetylating) / methylmalonate-semialdehyde dehydrogenase: U6115_17745.
Glycerone phosphate => D-Glyceraldehyde 3-phosphate. D-Glyceraldehyde 3-phosphate <=> Glycerone phosphate (R01015, EC 5.3.1.1). Catalysed by triosephosphate isomerase (TIM): tpiA (U6115_20015).
